N-acetylneuraminate degradation in Limosilactobacillus ingluviei

Class: Amino-sugar metabolism. Proteins placed by automatic annotation (unreviewed entries).

Sub-pathway: D-fructose 6-phosphate from N-acetylneuraminate
Step 5 of 5: glucosamine-6-phosphate deaminase (EC 3.5.99.6). Genes: nagB (IV41_GL000463, A0A0R2H4I1)
  alpha-D-glucosamine 6-phosphate + H2O = beta-D-fructose 6-phosphate + NH4(+) [RHEA:12172]
